Lipid metabolism > galactolipid and sulfolipid biosynthesis
Cenchrus purpureus, MapMan bin assignment (PLAZA 5.0)

Identifier: 5.3
Parent bin: Lipid metabolism
Child terms with annotated genes: Lipid metabolism > galactolipid and sulfolipid biosynthesis > phosphatidate phosphatase (6); Lipid metabolism > galactolipid and sulfolipid biosynthesis > monogalactosyldiacylglycerol synthase (MGD) (6); Lipid metabolism > galactolipid and sulfolipid biosynthesis > digalactosyldiacylglycerol synthase (DGD) (10); Lipid metabolism > galactolipid and sulfolipid biosynthesis > galactolipid galactosyltransferase (SFR2) (1); Lipid metabolism > galactolipid and sulfolipid biosynthesis > plastidial UDP-glucose pyrophosphorylase (2); Lipid metabolism > galactolipid and sulfolipid biosynthesis > UDP-sulfoquinovose synthase (5); Lipid metabolism > galactolipid and sulfolipid biosynthesis > UDP-sulfoquinovose:DAG sulfoquinovosyltransferase (8)

Lipid metabolism > galactolipid and sulfolipid biosynthesis > phosphatidate phosphatase (6):
GWHGAORA001331, GWHGAORA001332, GWHGAORA001349, GWHGAORA003248, GWHGAORA038198, GWHGAORA043373

Lipid metabolism > galactolipid and sulfolipid biosynthesis > monogalactosyldiacylglycerol synthase (MGD) (6):
GWHGAORA008086 GWHGAORA025640 GWHGAORA032837 GWHGAORA042178 GWHGAORA047673 GWHGAORA061142

Lipid metabolism > galactolipid and sulfolipid biosynthesis > digalactosyldiacylglycerol synthase (DGD) (10):
GWHGAORA011321, GWHGAORA023049, GWHGAORA023917, GWHGAORA026728, GWHGAORA027065, GWHGAORA042839, GWHGAORA055059, GWHGAORA055415, GWHGAORA059341, GWHGAORA061621

Lipid metabolism > galactolipid and sulfolipid biosynthesis > galactolipid galactosyltransferase (SFR2) (1):
GWHGAORA000743

Lipid metabolism > galactolipid and sulfolipid biosynthesis > plastidial UDP-glucose pyrophosphorylase (2):
GWHGAORA003279, GWHGAORA038242

Lipid metabolism > galactolipid and sulfolipid biosynthesis > UDP-sulfoquinovose synthase (5):
GWHGAORA002811, GWHGAORA002820, GWHGAORA037771, GWHGAORA037773, GWHGAORA037783

Lipid metabolism > galactolipid and sulfolipid biosynthesis > UDP-sulfoquinovose:DAG sulfoquinovosyltransferase (8):
GWHGAORA033460 GWHGAORA031760 GWHGAORA041391 GWHGAORA031793 GWHGAORA055391 GWHGAORA027041 GWHGAORA033454 GWHGAORA044664
